Solute transport > primary active transport > P-type ATPase superfamily > P1 family > P1B-type heavy metal cation-transporting ATPase (HMA)
Triticum aestivum, MapMan bin assignment (PLAZA 5.0)

Identifier: 24.1.2.1.1
Parent bin: Solute transport > primary active transport > P-type ATPase superfamily > P1 family

Genes assigned to this bin (29):
- LOC123093366 (copper-transporting ATPase PAA2, chloroplastic)
- LOC123190109 (copper-transporting ATPase HMA5)
- LOC123166062 (cadmium/zinc-transporting ATPase HMA2)
- LOC123148652 (cadmium/zinc-transporting ATPase HMA2)
- LOC100136970 (cadmium/zinc-transporting ATPase HMA2)
- LOC123136729 (copper-transporting ATPase HMA4)
- TraesCS7B03G0860000
- LOC123165202 (cation-transporting ATPase HMA5)
- LOC123144143 (cation-transporting ATPase HMA5)
- LOC123054217 (copper-transporting ATPase HMA5)
- LOC123132560 (cation-transporting ATPase HMA5)
- LOC123113283 (cadmium/zinc-transporting ATPase HMA3)
- LOC100859939 (cadmium/zinc-transporting ATPase HMA2)
- LOC123148854 (probable cadmium/zinc-transporting ATPase HMA1, chloroplastic)
- LOC123164597 (probable cadmium/zinc-transporting ATPase HMA1, chloroplastic)
- LOC123098640 (copper-transporting ATPase PAA2, chloroplastic)
- LOC123150949 (copper-transporting ATPase PAA1, chloroplastic)
- LOC123132584 (copper-transporting ATPase HMA4)
- LOC123104992 (cadmium/zinc-transporting ATPase HMA3)
- LOC123149227 (cation-transporting ATPase HMA5)
- TraesCS7B03G0905800
- LOC123046369 (copper-transporting ATPase HMA5)
- LOC123125538 (cadmium/zinc-transporting ATPase HMA3)
- LOC123136636 (cation-transporting ATPase HMA5-like)
- LOC123162255 (copper-transporting ATPase PAA1, chloroplastic)
- LOC123144208 (copper-transporting ATPase HMA4)
- LOC123164433 (copper-transporting ATPase PAA1, chloroplastic)
- LOC123148648 (cadmium/zinc-transporting ATPase HMA2)
- LOC123157636 (cation-transporting ATPase HMA5)
